# Nucleotide metabolism > pyrimidines > salvage pathway > uracil phosphoribosyltransferase (UPP)

Organism: Calamus simplicifolius
Source: MapMan bin assignment (PLAZA 5.0)

Genes assigned to this bin (2):
- CALSI_Maker00002306
- CALSI_Maker00041473

Identifier: 6.2.2.2
Parent bin: Nucleotide metabolism > pyrimidines > salvage pathway
